Organism: Hyphomonas neptunium ATCC 15444. Proteins placed by automatic annotation (unreviewed entries).

Other members. Genes: lspA (HNE_1728, Q0C1F9), lspA (HNE_0850, Q0C3W6)

Pathway: lipoprotein biosynthesis (signal peptide cleavage) (protein modification) in Hyphomonas neptunium ATCC 15444.
